Gluconeogenesis in Phreatobacter cathodiphilus

Class: Carbohydrate biosynthesis. Proteins placed by automatic annotation (unreviewed entries).

Member: glucose-6-phosphate isomerase (EC 5.3.1.9). Genes: pgi (C6569_21535, A0A2S0NGW5)
  alpha-D-glucose 6-phosphate = beta-D-fructose 6-phosphate [RHEA:11816]
Member: triose-phosphate isomerase (EC 5.3.1.1). Genes: tpiA (C6569_09110, A0A2S0NHF1)
  D-glyceraldehyde 3-phosphate = dihydroxyacetone phosphate [RHEA:18585]
Member: phosphoenolpyruvate carboxykinase (ATP) (EC 4.1.1.49). Genes: pckA (C6569_20820, A0A2S0NGJ0)
  oxaloacetate + ATP = phosphoenolpyruvate + ADP + CO2 [RHEA:18617]
